N(7)-methylguanine-tRNA biosynthesis in Swaminathania salitolerans

Class: tRNA modification. Proteins placed by automatic annotation (unreviewed entries).

Member: tRNA (guanine(46)-N(7))-methyltransferase (EC 2.1.1.33). Genes: trmB (SSA02_19380, A0A511BR86)
  guanosine(46) in tRNA + S-adenosyl-L-methionine = N(7)-methylguanosine(46) in tRNA + S-adenosyl-L-homocysteine [RHEA:42708]
